Pathway: Pantothenate and CoA biosynthesis - Lingula anatina
KEGG pathway lak00770
Organism: Lingula anatina (Eukaryotes > Animals > other Protostomes > Brachiopoda)
Projected from a reference pathway through KEGG orthologs, so not all of it need apply to this organism.
Class: Metabolism > Metabolism of cofactors and vitamins

[Coenzyme A biosynthesis, pantothenate => CoA (module M00120, complete in this genome)]
Step 1: Pantothenate => D-4'-Phosphopantothenate. ATP + Pantothenate <=> ADP + D-4'-Phosphopantothenate (R03018, EC 2.7.1.33). Catalysed by type II pantothenate kinase: 106176544.
Step 2: D-4'-Phosphopantothenate => (R)-4'-Phosphopantothenoyl-L-cysteine. ATP + D-4'-Phosphopantothenate + L-Cysteine <=> AMP + Diphosphate + (R)-4'-Phosphopantothenoyl-L-cysteine (R04230, EC 6.3.2.51). Catalysed by phosphopantothenate---cysteine ligase (ATP): 106158648, 106158669.
Step 3: (R)-4'-Phosphopantothenoyl-L-cysteine => Pantetheine 4'-phosphate. (R)-4'-Phosphopantothenoyl-L-cysteine <=> Pantetheine 4'-phosphate + CO2 (R03269, EC 4.1.1.36). Catalysed by phosphopantothenoylcysteine decarboxylase: 106174441, 106181718.
Step 4: Pantetheine 4'-phosphate <=> Dephospho-CoA. ATP + Pantetheine 4'-phosphate <=> Diphosphate + Dephospho-CoA (R03035, EC 2.7.7.3). Catalysed by phosphopantetheine adenylyltransferase / dephospho-CoA kinase: 106152114.
Step 5: Dephospho-CoA => CoA. ATP + Dephospho-CoA <=> ADP + CoA (R00130, EC 2.7.1.24). Catalysed by phosphopantetheine adenylyltransferase / dephospho-CoA kinase: 106152114.

[Pyrimidine degradation, uracil => beta-alanine, thymine => 3-aminoisobutanoate (module M00046, complete in this genome)]
Step 1: Uracil <=> 5,6-Dihydrouracil. 5,6-Dihydrouracil + NADP+ <=> Uracil + NADPH + H+ (R00978, EC 1.3.1.2). Catalysed by dihydropyrimidine dehydrogenase (NADP+): 106175633, 106175638, 106178467.
Step 2: 5,6-Dihydrouracil => 3-Ureidopropionate. 5,6-Dihydrouracil + H2O <=> 3-Ureidopropionate (R02269, EC 3.5.2.2). Catalysed by dihydropyrimidinase: 106151691.
Step 3: 3-Ureidopropionate => beta-Alanine. 3-Ureidopropionate + H2O <=> beta-Alanine + CO2 + Ammonia (R00905, EC 3.5.1.6). Catalysed by beta-ureidopropionase: 106166453, 106169821.
Step 4: New starting compound: Thymine => (R)-5,6-Dihydrothymine. (R)-5,6-Dihydrothymine + NADP+ <=> Thymine + NADPH + H+ (R01415, EC 1.3.1.2). Catalysed by dihydropyrimidine dehydrogenase (NADP+): 106175633, 106175638, 106178467.
Step 5: (R)-5,6-Dihydrothymine => (R)-3-Ureidoisobutyrate. (R)-5,6-Dihydrothymine + H2O <=> (R)-3-Ureidoisobutyrate (R03055, EC 3.5.2.2). Catalysed by dihydropyrimidinase: 106151691.
Step 6: (R)-3-Ureidoisobutyrate => (R)-3-Amino-2-methylpropanoate. (R)-3-Ureidoisobutyrate + H2O <=> (R)-3-Amino-2-methylpropanoate + CO2 + Ammonia (R04666, EC 3.5.1.6). Catalysed by beta-ureidopropionase: 106166453, 106169821.

[Further reactions]
L-Valine <=> 3-Methyl-2-oxobutanoic acid. L-Valine + 2-Oxoglutarate <=> 3-Methyl-2-oxobutanoic acid + L-Glutamate (R01214, EC 2.6.1.42). Catalysed by branched-chain amino acid aminotransferase: 106172139.
L-Aspartate => beta-Alanine. L-Aspartate <=> beta-Alanine + CO2 (R00489, EC 4.1.1.11). Catalysed by sulfinoalanine decarboxylase / aspartate 1-decarboxylase: 106154354, 106164851, 106170403.
3-Aminopropanal => beta-Alanine. 3-Aminopropanal + NAD+ + H2O <=> beta-Alanine + NADH + H+ (R00904, EC 1.2.1.3). Catalysed by aldehyde dehydrogenase (NAD+): 106150446, 106150950, 106156945, 106156990, 106166481, 106171245, 106176949.
Pantetheine => Pantetheine 4'-phosphate. ATP + Pantetheine <=> ADP + Pantetheine 4'-phosphate (R02971, EC 2.7.1.33). Catalysed by type II pantothenate kinase: 106176544.
Pantetheine => Pantothenate. Pantetheine + H2O <=> Pantothenate + Cysteamine (R02973, EC 3.5.1.92). Catalysed by pantetheine hydrolase: 106153227, 106179638, 106179639.
N-((R)-Pantothenoyl)-L-cysteine => (R)-4'-Phosphopantothenoyl-L-cysteine. ATP + N-((R)-Pantothenoyl)-L-cysteine <=> ADP + (R)-4'-Phosphopantothenoyl-L-cysteine (R04391, EC 2.7.1.33). Catalysed by type II pantothenate kinase: 106176544.

[Modules complete in this genome]
Pyrimidine degradation, uracil => beta-alanine, thymine => 3-aminoisobutanoate (M00046)
Coenzyme A biosynthesis, pantothenate => CoA (M00120)
